Organism: Vibrio furnissii. Proteins placed by automatic annotation (unreviewed entries).

Sub-pathway: 5-phospho-alpha-D-ribose 1-diphosphate from D-ribose 5-phosphate (route I)
Step 1 of 1: ribose-phosphate diphosphokinase (EC 2.7.6.1). Genes: prs (AMR76_04425, A0A0Q2MHS3)
  D-ribose 5-phosphate + ATP = 5-phospho-alpha-D-ribose 1-diphosphate + AMP + H(+) [RHEA:15609]

Not placed at a step:
Member: phosphopentomutase (EC 5.4.2.7). Genes: deoB (AMR76_09450, A0A0Q2MDX9)
  alpha-D-ribose 1-phosphate = D-ribose 5-phosphate [RHEA:18793]
  2-deoxy-alpha-D-ribose 1-phosphate = 2-deoxy-D-ribose 5-phosphate [RHEA:27658]

Pathway: 5-phospho-alpha-D-ribose 1-diphosphate biosynthesis (metabolic intermediate biosynthesis) in Vibrio furnissii.
